# RNA biosynthesis > RNA polymerase II-dependent transcription > RNA polymerase-II assembly and nuclear import

Organism: Capsicum annuum
Source: MapMan bin assignment (PLAZA 5.0)

RNA biosynthesis > RNA polymerase II-dependent transcription > RNA polymerase-II assembly and nuclear import > assembly factor (RPAP3) (1):
CAN.G1.66

RNA biosynthesis > RNA polymerase II-dependent transcription > RNA polymerase-II assembly and nuclear import > nuclear import factor (RIMA) (1):
- CAN.G1374.10

RNA biosynthesis > RNA polymerase II-dependent transcription > RNA polymerase-II assembly and nuclear import > nuclear import factor (GPN1/QQT2) (1):
- CAN.G532.7

RNA biosynthesis > RNA polymerase II-dependent transcription > RNA polymerase-II assembly and nuclear import > nuclear import factor (GPN2/QQT1) (1):
CAN.G724.29

RNA biosynthesis > RNA polymerase II-dependent transcription > RNA polymerase-II assembly and nuclear import > nuclear import factor (GPN3) (1):
CAN.G2034.3

Identifier: 15.3.1
Parent bin: RNA biosynthesis > RNA polymerase II-dependent transcription
Child terms with annotated genes: RNA biosynthesis > RNA polymerase II-dependent transcription > RNA polymerase-II assembly and nuclear import > assembly factor (RPAP3) (1); RNA biosynthesis > RNA polymerase II-dependent transcription > RNA polymerase-II assembly and nuclear import > nuclear import factor (RIMA) (1); RNA biosynthesis > RNA polymerase II-dependent transcription > RNA polymerase-II assembly and nuclear import > nuclear import factor (GPN1/QQT2) (1); RNA biosynthesis > RNA polymerase II-dependent transcription > RNA polymerase-II assembly and nuclear import > nuclear import factor (GPN2/QQT1) (1); RNA biosynthesis > RNA polymerase II-dependent transcription > RNA polymerase-II assembly and nuclear import > nuclear import factor (GPN3) (1)
